# Viral life cycle - HIV-1 - Erwinia sorbitola
KEGG pathway erwi03250
Organism: Erwinia sorbitola (Prokaryotes > Bacteria > Enterobacteria > Erwinia)
Derived from the reference map by orthology, which does not show that the pathway is active here.
Class: Genetic Information Processing > Information processing in viruses

Genes:
- ppiA (GN242_01605): peptidylprolyl isomerase [K03767; EC 5.2.1.8]
